Protein homeostasis > ubiquitin-proteasome system > ubiquitin-fold protein conjugation > RUB/NEDD8 conjugation (neddylation) > RUB conjugation E2 protein (RCE1)
Zea mays, MapMan bin assignment (PLAZA 5.0)

Identifier: 19.2.2.3.3
Parent bin: Protein homeostasis > ubiquitin-proteasome system > ubiquitin-fold protein conjugation > RUB/NEDD8 conjugation (neddylation)

Genes assigned to this bin (2):
- LOC542170 (putative ubiquitin-conjugating enzyme family)
- LOC100286302 (NEDD8-conjugating enzyme Ubc12-like)
